# Protein homeostasis > ubiquitin-proteasome system

Organism: Durio zibethinus
Source: MapMan bin assignment (PLAZA 5.0)

Protein homeostasis > ubiquitin-proteasome system > N-degron pathways (55):
- Duzib052G0365
- Duzib052G0966
- Duzib052G1178
- Duzib068G0826
- Duzib068G0976
- Duzib084G0862
- Duzib084G1182
- Duzib093G0721
- Duzib093G1478
- Duzib093G1775
- Duzib106G0238
- Duzib106G0690
- Duzib114G0112
- Duzib114G0529
- Duzib114G0902
- Duzib116G0784
- Duzib116G0916
- Duzib128G0151
- Duzib128G0467
- Duzib128G1417
- Duzib132G0131
- Duzib132G0499
- Duzib132G0599
- Duzib138G0752
- Duzib138G0916
- Duzib138G1480
- Duzib147G0143
- Duzib147G0689
- Duzib147G1105
- Duzib147G1317
- Duzib150G0789
- Duzib151G0474
- Duzib151G0831
- Duzib160G0016
- Duzib160G0311
- Duzib168G0105
- Duzib170G0088
- Duzib177G0129
- Duzib187G0137
- Duzib187G0639
- Duzib187G0832
- Duzib187G1035
- Duzib192G0479
- Duzib192G0575
- Duzib192G1061
- Duzib205G0766
- Duzib205G1788
- Duzib205G1963
- Duzib212G0357
- Duzib235G0145
- Duzib235G0426
- Duzib248G1549
- Duzib264G0269
- Duzib264G0527
- Duzib264G0768

Protein homeostasis > ubiquitin-proteasome system > ubiquitin-fold protein conjugation (764):
Duzib268G0571, Duzib116G0510, Duzib170G0375, Duzib116G0004, Duzib235G1058, Duzib147G0334, Duzib264G0770, Duzib264G0830, Duzib205G2053, Duzib132G0220, Duzib205G0577, Duzib248G0095, Duzib235G0649, Duzib213G0084, Duzib235G1530, Duzib093G0090, Duzib138G0741, Duzib205G0533, Duzib093G0471, Duzib268G1146, Duzib132G0383, Duzib052G0059, Duzib168G0439, Duzib212G0142, Duzib147G0803,
Duzib268G0143, Duzib106G1051, Duzib268G1877, Duzib093G1079, Duzib068G1043, Duzib138G0898, Duzib187G0295, Duzib133G0936, Duzib248G1374, Duzib170G0641, Duzib205G1984, Duzib235G0147, Duzib211G0300, Duzib235G1287, Duzib084G1112, Duzib168G1781, Duzib168G1570, Duzib093G1548, Duzib084G0022, Duzib093G0820, Duzib093G1312, Duzib147G0236, Duzib133G0700, Duzib068G1252, Duzib138G0286,
Duzib052G1172, Duzib213G0121, Duzib205G1086, Duzib138G1761, Duzib133G0151, Duzib264G0069, Duzib160G0394, Duzib138G0518, Duzib251G0073, Duzib211G0185, Duzib168G1422, Duzib235G1451, Duzib211G0471, Duzib212G0788, Duzib116G0236, Duzib248G1198, Duzib147G0051, Duzib251G0599, Duzib093G0559, Duzib151G0634, Duzib093G1915, Duzib150G1570, Duzib114G0408, Duzib138G1477, Duzib138G0738,
Duzib235G0145, Duzib133G0978, Duzib106G0436, Duzib133G1382, Duzib170G0325, Duzib106G0315, Duzib187G1132, Duzib116G0041, Duzib106G0209, Duzib264G1027, Duzib151G0864, Duzib268G1425, Duzib213G0142, Duzib084G0211, Duzib205G0695, Duzib168G0865, Duzib268G1511, Duzib268G1818, Duzib187G0569, Duzib168G2062, Duzib093G0816, Duzib147G1348, Duzib248G0914, Duzib205G1955, Duzib187G1313,
Duzib138G0752, Duzib150G1533, Duzib192G0416, Duzib133G0075, Duzib160G0269, Duzib132G0146, Duzib211G0201, Duzib211G0599, Duzib132G0456, Duzib205G0141, Duzib106G0571, Duzib264G0013, Duzib160G0608, Duzib268G1742, Duzib268G1876, Duzib268G0132, Duzib268G0442, Duzib093G2241, Duzib205G1204, Duzib138G0506, Duzib106G0952, Duzib147G1106, Duzib138G0764, Duzib151G0837, Duzib093G1105,
Duzib138G0425, Duzib150G0380, Duzib235G1543, Duzib187G1572, Duzib133G1032, Duzib133G0367, Duzib106G1914, Duzib093G0829, Duzib205G0707, Duzib151G1021, Duzib187G1141, Duzib212G0937, Duzib147G1486, Duzib150G0146, Duzib248G0598, Duzib211G0261, Duzib150G0616, Duzib170G0865, Duzib192G0198, Duzib251G0598, Duzib268G0541, Duzib133G0791, Duzib128G0940, Duzib168G1039, Duzib205G0953,
Duzib268G0104, Duzib168G1449, Duzib268G0341, Duzib052G0126, Duzib213G0183, Duzib192G0956, Duzib177G1045, Duzib170G0954, Duzib187G0392, Duzib138G1857, Duzib106G1385, Duzib041G0687, Duzib084G1131, Duzib128G1440, Duzib138G0523, Duzib213G0572, Duzib106G0190, Duzib248G1411, Duzib168G0280, Duzib248G1191, Duzib264G0677, Duzib133G1386, Duzib116G0306, Duzib151G0474, Duzib106G0057,
Duzib151G0879, Duzib106G0831, Duzib093G0936, Duzib114G0645, Duzib041G0402, Duzib041G0733, Duzib147G1631, Duzib264G0410, Duzib205G1911, Duzib168G0787, Duzib147G1158, Duzib093G1514, Duzib128G1878, Duzib170G0028, Duzib147G0099, Duzib168G0365, Duzib251G0079, Duzib132G0916, Duzib264G0971, Duzib212G0357, Duzib128G0619, Duzib133G0853, Duzib268G0898, Duzib084G0844, Duzib168G1589,
Duzib151G0765, Duzib170G0001, Duzib170G0762, Duzib116G0512, Duzib211G0037, Duzib235G0530, Duzib147G1625, Duzib205G1270, Duzib205G0424, Duzib192G0528, Duzib268G0526, Duzib170G0222, Duzib150G1357, Duzib068G1443, Duzib041G0359, Duzib068G1045, Duzib251G0165, Duzib211G0699, Duzib187G0926, Duzib235G0010, Duzib151G0433, Duzib128G0930, Duzib128G0594, Duzib192G0105, Duzib151G1004,
Duzib151G0191, Duzib093G0663, Duzib187G0869, Duzib093G1873, Duzib248G0528, Duzib147G1322, Duzib150G0441, Duzib235G0123, Duzib213G0515, Duzib268G1107, Duzib132G1082, Duzib268G1749, Duzib264G0498, Duzib116G0145, Duzib150G1148, Duzib093G0511, Duzib205G1906, Duzib205G1291, Duzib128G0926, Duzib128G2011, Duzib170G0174, Duzib052G0253, Duzib138G0437, Duzib251G0532, Duzib160G0259,
Duzib212G0898, Duzib192G0121, Duzib264G0923, Duzib235G1009, Duzib168G1203, Duzib248G0100, Duzib093G0445, Duzib268G0651, Duzib052G1031, Duzib187G0374, Duzib133G0664, Duzib205G0698, Duzib114G0425, Duzib106G0404, Duzib192G0151, Duzib052G1247, Duzib205G0539, Duzib213G0182, Duzib041G0657, Duzib041G0164, Duzib116G0285, Duzib132G1054, Duzib150G0353, Duzib132G0157, Duzib147G1336,
Duzib138G0401, Duzib093G0363, Duzib128G0592, Duzib041G0199, Duzib187G0360, Duzib260G0007, Duzib177G0989, Duzib138G1755, Duzib138G1313, Duzib114G0825, Duzib268G0485, Duzib268G1547, Duzib248G0663, Duzib128G1805, Duzib138G0559, Duzib093G1740, Duzib212G0856, Duzib168G1851, Duzib187G1778, Duzib084G0716, Duzib187G1268, Duzib133G1069, Duzib160G0921, Duzib093G0785, Duzib168G0985,
Duzib093G2117, Duzib133G0916, Duzib268G1516, Duzib093G0424, Duzib041G0040, Duzib248G0988, Duzib268G1441, Duzib132G0561, Duzib132G0563, Duzib132G0892, Duzib213G0513, Duzib151G0519, Duzib128G0125, Duzib205G0478, Duzib093G1011, Duzib187G1436, Duzib168G1342, Duzib093G2091, Duzib052G1228, Duzib248G1097, Duzib205G0547, Duzib041G0121, Duzib187G0279, Duzib068G1123, Duzib084G1224,
Duzib132G0895, Duzib205G1788, Duzib168G2037, Duzib147G1706, Duzib151G0103, Duzib192G0692, Duzib235G0628, Duzib268G1475, Duzib170G0669, Duzib132G0962, Duzib248G1279, Duzib213G0973, Duzib138G0714, Duzib248G1396, Duzib151G0437, Duzib147G0296, Duzib084G1129, Duzib138G1721, Duzib251G0687, Duzib147G0229, Duzib268G1471, Duzib068G1461, Duzib114G0898, Duzib168G1186, Duzib084G0959,
Duzib106G1336, Duzib093G1398, Duzib128G0377, Duzib150G1180, Duzib235G1396, Duzib041G0647, Duzib170G0055, Duzib147G1373, Duzib268G1014, Duzib106G0321, Duzib084G0050, Duzib168G0794, Duzib151G0930, Duzib041G0066, Duzib106G1805, Duzib116G0526, Duzib177G0437, Duzib106G0769, Duzib093G1340, Duzib116G0911, Duzib248G0170, Duzib211G0193, Duzib168G0305, Duzib251G0240, Duzib211G0134,
Duzib116G0331, Duzib150G0428, Duzib268G1324, Duzib128G1860, Duzib068G0492, Duzib106G0339, Duzib114G0800, Duzib093G0172, Duzib248G1576, Duzib235G0395, Duzib093G0180, Duzib212G0178, Duzib132G0379, Duzib187G0240, Duzib084G0872, Duzib068G0507, Duzib211G0616, Duzib268G0107, Duzib170G0907, Duzib205G1847, Duzib041G0144, Duzib213G1006, Duzib128G0334, Duzib248G1087, Duzib093G1795,
Duzib114G0071, Duzib160G0688, Duzib187G1450, Duzib211G0679, Duzib177G0500, Duzib106G0322, Duzib248G1328, Duzib068G0978, Duzib268G0154, Duzib106G1386, Duzib106G2042, Duzib151G1209, Duzib211G0021, Duzib041G0072, Duzib150G1488, Duzib116G0124, Duzib151G0035, Duzib133G0009, Duzib106G0534, Duzib264G1008, Duzib093G2025, Duzib192G0204, Duzib068G0767, Duzib084G0738, Duzib160G0717,
Duzib138G0181, Duzib093G1788, Duzib205G0431, Duzib151G1100, Duzib160G0016, Duzib151G0647, Duzib212G0612, Duzib187G0703, Duzib084G0826, Duzib128G1611, Duzib170G0195, Duzib106G0911, Duzib093G1108, Duzib187G1982, Duzib205G1080, Duzib052G0459, Duzib147G0687, Duzib151G0963, Duzib192G0490, Duzib264G0034, Duzib160G0463, Duzib084G0101, Duzib138G1905, Duzib128G1985, Duzib248G1218,
Duzib133G0338, Duzib192G0230, Duzib128G0110, Duzib248G0455, Duzib106G0666, Duzib205G1544, Duzib052G0896, Duzib168G2187, Duzib084G0238, Duzib168G0309, Duzib192G0569, Duzib264G0426, Duzib160G0851, Duzib192G0834, Duzib133G1341, Duzib248G1286, Duzib264G0979, Duzib168G0318, Duzib213G0984, Duzib132G0227, Duzib133G0733, Duzib128G0784, Duzib268G1824, Duzib212G0904, Duzib116G0834,
Duzib128G1589, Duzib147G1518, Duzib268G1104, Duzib133G1496, Duzib177G0079, Duzib268G1195, Duzib052G0663, Duzib170G1126, Duzib187G1895, Duzib106G0989, Duzib084G0568, Duzib132G1150, Duzib106G1738, Duzib138G1934, Duzib068G0915, Duzib168G0278, Duzib205G0344, Duzib084G1182, Duzib150G0762, Duzib212G0691, Duzib170G0784, Duzib133G1124, Duzib041G0535, Duzib268G0814, Duzib235G0329,
Duzib151G0140, Duzib147G1483, Duzib170G0079, Duzib128G0412, Duzib068G0506, Duzib106G1806, Duzib170G0490, Duzib128G1255, Duzib205G0119, Duzib248G0624, Duzib264G1203, Duzib235G0173, Duzib068G0181, Duzib187G1497, Duzib170G0173, Duzib251G0510, Duzib133G0927, Duzib151G0315, Duzib213G0407, Duzib211G0024, Duzib093G0359, Duzib052G1169, Duzib132G0117, Duzib168G0567, Duzib106G2022,
Duzib068G0996, Duzib213G0721, Duzib211G0202, Duzib068G0826, Duzib138G1757, Duzib147G0216, Duzib251G0892, Duzib187G1434, Duzib187G1265, Duzib093G1626, Duzib150G1004, Duzib264G0753, Duzib133G0582, Duzib168G1340, Duzib187G0211, Duzib114G0546, Duzib192G0678, Duzib147G0463, Duzib138G0428, Duzib192G0039, Duzib133G0682, Duzib147G0757, Duzib205G0766, Duzib187G1536, Duzib187G0508,
Duzib093G0827, Duzib168G1363, Duzib132G0795, Duzib251G0104, Duzib264G0540, Duzib068G1250, Duzib177G0511, Duzib150G1152, Duzib068G1212, Duzib147G0121, Duzib248G1499, Duzib160G0253, Duzib264G0646, Duzib147G1470, Duzib133G1462, Duzib268G0983, Duzib041G0106, Duzib168G0805, Duzib251G0105, Duzib187G0482, Duzib084G0819, Duzib248G0706, Duzib147G0695, Duzib251G0707, Duzib248G0017,
Duzib128G1102, Duzib093G1162, Duzib187G1517, Duzib251G0313, Duzib170G1162, Duzib084G0900, Duzib177G1061, Duzib133G0869, Duzib251G0205, Duzib084G1024, Duzib138G1084, Duzib268G0901, Duzib133G1169, Duzib268G0819, Duzib192G0916, Duzib205G1235, Duzib151G0712, Duzib170G1054, Duzib052G0719, Duzib205G1956, Duzib248G0960, Duzib264G1018, Duzib187G0856, Duzib116G0484, Duzib147G0526,
Duzib168G0002, Duzib177G0895, Duzib116G0565, Duzib093G1769, Duzib106G0732, Duzib170G0724, Duzib128G1634, Duzib133G0161, Duzib084G0658, Duzib052G0063, Duzib268G1183, Duzib268G1602, Duzib138G1795, Duzib128G1839, Duzib114G0966, Duzib133G0943, Duzib264G0897, Duzib093G0364, Duzib106G1952, Duzib187G1263, Duzib160G0315, Duzib248G1612, Duzib128G0282, Duzib248G0120, Duzib041G0807,
Duzib041G0255, Duzib116G0197, Duzib147G1593, Duzib106G1814, Duzib147G1155, Duzib213G0152, Duzib138G0711, Duzib138G0126, Duzib106G0631, Duzib128G1775, Duzib138G0864, Duzib268G0706, Duzib170G0084, Duzib268G1751, Duzib084G0345, Duzib187G1688, Duzib268G0083, Duzib264G1174, Duzib068G0020, Duzib264G0687, Duzib116G0945, Duzib268G1887, Duzib052G1244, Duzib138G0033, Duzib213G1044,
Duzib128G0738, Duzib168G0432, Duzib168G0625, Duzib235G1200, Duzib147G0707, Duzib128G1083, Duzib248G0412, Duzib264G1192, Duzib147G1620, Duzib248G0007, Duzib138G1146, Duzib160G0693, Duzib068G0740, Duzib093G1322, Duzib251G0087, Duzib133G0646, Duzib114G0021, Duzib268G1653, Duzib084G0862, Duzib132G1078, Duzib138G1453, Duzib168G1708, Duzib106G0013, Duzib093G1881, Duzib168G1679,
Duzib192G0575, Duzib187G0153, Duzib041G0499, Duzib205G1735, Duzib251G0706, Duzib052G0316, Duzib138G0591, Duzib068G0980, Duzib147G0316, Duzib132G0745, Duzib268G1656, Duzib205G0027, Duzib248G0550, Duzib133G0314, Duzib212G0257, Duzib187G0707, Duzib138G0549, Duzib251G0138, Duzib268G1639, Duzib138G1612, Duzib133G1097, Duzib235G0500, Duzib133G0203, Duzib177G0282, Duzib138G0414,
Duzib116G0234, Duzib093G0298, Duzib128G1365, Duzib093G1773, Duzib138G1805, Duzib150G0082, Duzib168G1300, Duzib160G0200, Duzib106G0403, Duzib168G0859, Duzib114G0858, Duzib068G0640, Duzib084G0245, Duzib187G0364, Duzib213G0713, Duzib084G1325, Duzib147G0867, Duzib093G1543, Duzib052G1178, Duzib068G1426, Duzib168G2375, Duzib093G0904, Duzib187G0862, Duzib168G0321, Duzib235G1119,
Duzib132G1197, Duzib114G0335, Duzib187G0738, Duzib187G1477, Duzib106G0354, Duzib168G2078, Duzib116G0071, Duzib114G1032, Duzib213G0764, Duzib093G1441, Duzib114G0585, Duzib093G1329, Duzib187G1115, Duzib264G1188, Duzib147G0153, Duzib106G1871, Duzib160G0557, Duzib068G0719, Duzib212G0784, Duzib248G0616, Duzib138G0995, Duzib116G0797, Duzib116G0416, Duzib106G0837, Duzib251G0364,
Duzib213G0202, Duzib106G0210, Duzib116G0443, Duzib106G0360, Duzib150G0226, Duzib248G1345, Duzib248G1643, Duzib151G0877, Duzib160G0682, Duzib147G1639, Duzib150G0507, Duzib268G0080, Duzib093G1084, Duzib106G1864

Protein homeostasis > ubiquitin-proteasome system > ubiquitin-fold protein deconjugation (95):
- Duzib041G0213
- Duzib041G0411
- Duzib052G0393
- Duzib068G0005
- Duzib068G0645
- Duzib084G0672
- Duzib084G1309
- Duzib084G1350
- Duzib093G0265
- Duzib093G0972
- Duzib093G1215
- Duzib093G1552
- Duzib093G1862
- Duzib106G0424
- Duzib106G0584
- Duzib106G1196
- Duzib106G1430
- Duzib106G1865
- Duzib114G0152
- Duzib114G0612
- Duzib114G0622
- Duzib114G0749
- Duzib114G0793
- Duzib116G0601
- Duzib116G0675
- Duzib128G0690
- Duzib128G1052
- Duzib128G1740
- Duzib132G0410
- Duzib133G0086
- Duzib133G0118
- Duzib133G0389
- Duzib133G1461
- Duzib138G0078
- Duzib138G0740
- Duzib138G0899
- Duzib138G1810
- Duzib138G1891
- Duzib147G0539
- Duzib147G1491
- Duzib147G1565
- Duzib150G0171
- Duzib150G0366
- Duzib150G0607
- Duzib150G0661
- Duzib150G0688
- Duzib150G0796
- Duzib150G0968
- Duzib150G1122
- Duzib150G1444
- Duzib151G0387
- Duzib160G0604
- Duzib168G0067
- Duzib168G0306
- Duzib168G0367
- Duzib168G0467
- Duzib168G0483
- Duzib168G0490
- Duzib168G1137
- Duzib168G1161
- Duzib168G1361
- Duzib168G1790
- Duzib168G2024
- Duzib168G2074
- Duzib170G0118
- Duzib170G0279
- Duzib170G0346
- Duzib170G0579
- Duzib187G0270
- Duzib187G0390
- Duzib187G0444
- Duzib187G1053
- Duzib187G1206
- Duzib187G1294
- Duzib187G1585
- Duzib192G0196
- Duzib205G0368
- Duzib205G0690
- Duzib205G0816
- Duzib205G1366
- Duzib211G0628
- Duzib212G0172
- Duzib212G0883
- Duzib213G0656
- Duzib248G0702
- Duzib248G0794
- Duzib248G0868
- Duzib248G1000
- Duzib251G0089
- Duzib264G0046
- Duzib264G0067
- Duzib264G0655
- Duzib268G0479
- Duzib268G1454
- Duzib268G1504

Protein homeostasis > ubiquitin-proteasome system > membrane-associated protein degradation (67):
Duzib052G0080, Duzib068G0364, Duzib068G0502, Duzib068G0750, Duzib084G1267, Duzib084G1426, Duzib093G0198, Duzib093G0241, Duzib106G1759, Duzib128G1076, Duzib132G0528, Duzib132G0855, Duzib132G1117, Duzib133G1404, Duzib138G0559, Duzib147G0366, Duzib147G0424, Duzib147G1024, Duzib147G1201, Duzib150G0049, Duzib150G0428, Duzib150G1033, Duzib150G1429, Duzib150G1662, Duzib160G0198,
Duzib160G0846, Duzib168G0193, Duzib168G0311, Duzib168G0734, Duzib168G0937, Duzib168G1300, Duzib168G1982, Duzib170G0048, Duzib170G0362, Duzib170G0375, Duzib170G0425, Duzib170G0683, Duzib170G1103, Duzib177G1118, Duzib187G0499, Duzib187G0987, Duzib187G1717, Duzib187G1904, Duzib192G0060, Duzib192G0873, Duzib192G0881, Duzib205G1290, Duzib205G1410, Duzib211G0202, Duzib211G0215,
Duzib211G0578, Duzib213G0525, Duzib235G0115, Duzib235G1178, Duzib235G1453, Duzib248G0794, Duzib248G1339, Duzib248G1388, Duzib248G1510, Duzib251G0773, Duzib251G0829, Duzib264G0826, Duzib264G1228, Duzib268G0270, Duzib268G0862, Duzib268G1032, Duzib268G1583

Protein homeostasis > ubiquitin-proteasome system > 26S proteasome (91):
Duzib093G1628 Duzib170G0675 Duzib041G0810 Duzib128G1473 Duzib084G0381 Duzib068G0069 Duzib128G1392 Duzib116G0886 Duzib116G0378 Duzib187G1719 Duzib251G0860 Duzib150G0912 Duzib187G1428 Duzib138G1909 Duzib205G1813 Duzib151G0089 Duzib093G0302 Duzib268G1285 Duzib128G1258 Duzib212G0469 Duzib106G0220 Duzib168G1837 Duzib264G1085 Duzib138G1446 Duzib211G0279
Duzib212G0245 Duzib116G0719 Duzib128G1157 Duzib168G0912 Duzib170G0395 Duzib041G0582 Duzib235G0618 Duzib177G1116 Duzib147G0544 Duzib132G0164 Duzib150G1512 Duzib093G1643 Duzib151G0338 Duzib268G1322 Duzib177G1044 Duzib052G0624 Duzib177G1218 Duzib264G0335 Duzib187G1350 Duzib106G0520 Duzib093G1987 Duzib093G1071 Duzib264G0813 Duzib248G0284 Duzib187G1423
Duzib248G1010 Duzib205G0731 Duzib205G0787 Duzib114G0918 Duzib168G2398 Duzib084G0141 Duzib147G0860 Duzib192G0970 Duzib177G0021 Duzib168G0804 Duzib150G0544 Duzib128G1308 Duzib116G0707 Duzib106G0456 Duzib106G0188 Duzib041G0309 Duzib268G0982 Duzib041G0366 Duzib147G0622 Duzib251G0571 Duzib133G0232 Duzib133G0737 Duzib128G1806 Duzib093G1538 Duzib093G0395
Duzib068G1377 Duzib052G0792 Duzib106G0507 Duzib235G1056 Duzib160G0218 Duzib192G0206 Duzib235G0657 Duzib116G0508 Duzib132G0276 Duzib132G0460 Duzib150G0262 Duzib106G0991 Duzib160G0108 Duzib168G1707 Duzib150G0677 Duzib147G0782

Identifier: 19.2
Parent bin: Protein homeostasis
Child terms with annotated genes: Protein homeostasis > ubiquitin-proteasome system > N-degron pathways (55); Protein homeostasis > ubiquitin-proteasome system > ubiquitin-fold protein conjugation (764); Protein homeostasis > ubiquitin-proteasome system > ubiquitin-fold protein deconjugation (95); Protein homeostasis > ubiquitin-proteasome system > membrane-associated protein degradation (67); Protein homeostasis > ubiquitin-proteasome system > 26S proteasome (91)
